Coenzyme A biosynthesis in Myxococcus xanthus DK 1622

Class: Cofactor biosynthesis. Proteins placed by automatic annotation (unreviewed entries).

Sub-pathway: CoA from (R)-pantothenate
Step 3 of 5: phosphopantothenoylcysteine decarboxylase (EC 4.1.1.36); phosphopantothenate--cysteine ligase (CTP) (EC 6.3.2.5). Genes: coaBC (MXAN_4395, Q1D455)
  N-[(R)-4-phosphopantothenoyl]-L-cysteine + H(+) = (R)-4'-phosphopantetheine + CO2 [RHEA:16793]
  (R)-4'-phosphopantothenate + L-cysteine + CTP = N-[(R)-4-phosphopantothenoyl]-L-cysteine + CMP + diphosphate + H(+) [RHEA:19397]
Step 4 of 5: pantetheine-phosphate adenylyltransferase (EC 2.7.7.3). Genes: coaD (MXAN_5358, Q1D1G5), coaD (MXAN_3385, Q1D6Z1)
  (R)-4'-phosphopantetheine + ATP + H(+) = 3'-dephospho-CoA + diphosphate [RHEA:19801]
Step 5 of 5: dephospho-CoA kinase (EC 2.7.1.24). Genes: coaE (MXAN_3021, Q1D7Z3)
  3'-dephospho-CoA + ATP = ADP + CoA + H(+) [RHEA:18245]
